CDC6 association with the ORC:origin complex

Organism: Dictyostelium discoideum
Source: Reactome R-DDI-68689

Inferred computationally, by protein orthology, from the curated human pathway; names of forms and residue numbers follow that pathway's proteins.

Part of: Assembly of the pre-replicative complex

References, PMID: 9520412, 10339564, 10712901, 10995389, 11532947, 10801458, 11046155, 9889196, 9566895, 7641697, 9312054

Steps in order:

1. MCM8 binds CDC6
MCM8 + CDC6 (DDB_G0275983) => CDC6:MCM8
Location: nucleoplasm
Where:
  CDC6:MCM8 = complex of MCM8, CDC6 (DDB_G0275983)
References, PMID: 15684404, 34131285
Leads to: step 2

2. CDC6 association with ORC(1-6) at replication origins
ORC(1-6):origin of replication + CDC6 (DDB_G0275983) => ORC(1-6):CDC6:origin of replication
Location: nucleoplasm
Activators (+): CDC6:MCM8
Where:
  ORC(1-6):origin of replication = complex of ORC(1-5):origin of replication, phospho-orcF
  ORC(1-5):origin of replication = complex of ORC(1-5), Ghost homologue of origin of replication
  ORC(1-5) = complex of ORC1 (orcA), ORC(2-5)
  ORC(2-5) = complex of ORC2:ORC3:ORC5, ORC4 (orcD)
  ORC2:ORC3:ORC5 = complex of orcE, ORC2:ORC3
  ORC2:ORC3 = complex of orcB, orcC
  phospho-orcF: with O-phospho-L-threonine at 195
  ORC(1-6):CDC6:origin of replication = complex of ORC(1-6):origin of replication, CDC6 (DDB_G0275983)
References, PMID: 28112645, 29899147, 22405012, 32848132, 25762138, 15684404, 23851460, 15707891, 34131285

Participating genes (8): DDB_G0275983, mcm8, orcA, orcB, orcC, orcD, orcE, orcF